pyrimidine ribonucleosides salvage II

Organism: Panicum virgatum
Source: SwitchgrassCyc enzyme list, placed on PMN pathways by enzyme name (computationally predicted pathway/genome database)

Identifier: PWY-6556
Pathway class: Pyrimidine Nucleotide Salvage; Pyrimidine Ribonucleoside Degradation
Part of: superpathway of pyrimidine ribonucleosides salvage
Evidence in the reference record: experimental

Summary (from the reference record of this pathway):
In plants, the pyrimidine nucleoside cytidine is first deaminated by cytidine deaminase to uridine [PMID 10024464, 10469156]. Uridine, also a pyrimidine nucleoside, is hydrolyzed by uridine nucleosidase to free the pyrimidine base uracil by removal of the sugar ribose group [PMID 19293370]. Both uracil and uridine can be scavenged to pyrimidine nucleotide via a salvage pathway. Alternatively, uracil can be further degraded to beta-alanine by releasing NH3 and CO2 in a three step reductive pathway (uracil degradation II (reductive)). Beta-alanine is a precursor of pentothenate and coenzyme A. In contrast, in E. coli and mammals, uridine is converted by uridine phosphorylase to the free uracil base and a phosphorylated ribose (pyrimidine ribonucleosides degradation I).

Steps:
1. H+ + H2O + cytidine => uridine + ammonium (EC 3.5.4.5; CYTIDEAM2-RXN)
   enzyme: cytidine deaminase, encoded by Pavir.5NG441500, Pavir.5KG476900
2. uridine + H2O => D-ribofuranose + uracil (EC 3.2.2.3; URIDINE-NUCLEOSIDASE-RXN)
   enzyme: uridine nucleosidase, encoded by Pavir.6NG370500, Pavir.6KG408400

Genes (4): Pavir.5NG441500, Pavir.5KG476900, Pavir.6NG370500, Pavir.6KG408400
